Riboflavin biosynthesis in Pedobacter ginsenosidimutans

Class: Cofactor biosynthesis. Proteins placed by automatic annotation (unreviewed entries).

Sub-pathway: 2-hydroxy-3-oxobutyl phosphate from D-ribulose 5-phosphate
Step 1 of 1: 3,4-dihydroxy-2-butanone-4-phosphate synthase (EC 4.1.99.12); GTP cyclohydrolase II (EC 3.5.4.25). Genes: ribBA (ASU31_00025, A0A0T5VVQ7)
  D-ribulose 5-phosphate = (2S)-2-hydroxy-3-oxobutyl phosphate + formate + H(+) [RHEA:18457]
  GTP + 4 H2O = 2,5-diamino-6-hydroxy-4-(5-phosphoribosylamino)-pyrimidine + formate + 2 phosphate + 3 H(+) [RHEA:23704]

Sub-pathway: 5-amino-6-(D-ribitylamino)uracil from GTP
Step 2 of 4: diaminohydroxyphosphoribosylaminopyrimidine deaminase (EC 3.5.4.26); 5-amino-6-(5-phosphoribosylamino)uracil reductase (EC 1.1.1.193). Genes: ASU31_14835 (A0A0T5VN56)
  2,5-diamino-6-hydroxy-4-(5-phosphoribosylamino)-pyrimidine + H2O + H(+) = 5-amino-6-(5-phospho-D-ribosylamino)uracil + NH4(+) [RHEA:21868]
  5-amino-6-(5-phospho-D-ribitylamino)uracil + NADP(+) = 5-amino-6-(5-phospho-D-ribosylamino)uracil + NADPH + H(+) [RHEA:17845]

Sub-pathway: riboflavin from 2-hydroxy-3-oxobutyl phosphate and 5-amino-6-(D-ribitylamino)uracil
Step 1 of 2: 6,7-dimethyl-8-ribityllumazine synthase (EC 2.5.1.78). Genes: ribH (ASU31_10085, A0A0T5VRL3)
  (2S)-2-hydroxy-3-oxobutyl phosphate + 5-amino-6-(D-ribitylamino)uracil = 6,7-dimethyl-8-(1-D-ribityl)lumazine + phosphate + 2 H2O + H(+) [RHEA:26152]
